Arsenophonus nasoniae aIh
=========================

Carbohydrate-active enzymes of this genome, by CAZy family (locus or protein name [GenBank protein]).
Taxonomy ID: 638
Lineage: cellular organisms; Bacteria; Pseudomonadati; Pseudomonadota; Gammaproteobacteria; Enterobacterales; Morganellaceae; Arsenophonus
Glycoside Hydrolases (GH) in 20 proteins; GlycosylTransferases (GT) in 30 proteins; Carbohydrate Esterases (CE) in 3 proteins; Auxiliary Activitys (AA) in 7 proteins; Carbohydrate-Binding Modules (CBM) in 5 proteins

GH3 (2): QE207_08695 (NagZ) [WGL96595.1]; QE207_04090 [WGL95795.1]
GH23 (5): QE207_13275 (SltY) [WGL94672.1]; QE207_10015 [WGL96831.1]; QE207_07170 (MltF) [WGL96333.1]; QE207_00700 [WGL93894.1]; QE207_13760 (MltC) [WGL94751.1]
GH23+CBM50+CBM50 (1): QE207_14180 (MltD) [WGL94823.1]
GH24 (1): QE207_06865 [WGL96282.1]
GH36 (1): QE207_11990 [WGL94436.1]
GH39 (1): QE207_12025 [WGL94442.1]
GH65 (1): QE207_04030 [WGL95785.1]
GH68 (2): QE207_12595 [WGL94545.1]; QE207_13830 [WGL94763.1]
GH103 (1): QE207_10660 [WGL94206.1]
GHnc (5): QE207_01035 [WGL93953.1]; QE207_03430 [WGL95675.1]; QE207_01300 [WGL94007.1]; QE207_01640 [WGL94027.1]; QE207_08660 (MltG) [WGL96588.1]
GT2 (5): QE207_04015 [WGL95782.1]; QE207_17245 [WGL97015.1]; QE207_10060 (ArnC) [WGL96839.1]; QE207_13370 [WGL94689.1]; QE207_17200 [WGL95353.1]
GT4 (4): QE207_09905 [WGL96810.1]; QE207_17100 [WGL95336.1]; QE207_06390 [WGL96202.1]; QE207_17230 [WGL95358.1]
GT8 (3): QE207_17110 (WaaO) [WGL95338.1]; QE207_09895 (fragment) [WGL96921.1]; QE207_17115 [WGL95339.1]
GT9 (3): QE207_17150 (RfaF) [WGL95345.1]; QE207_17145 (RfaC) [WGL95344.1]; QE207_17095 (RfaQ) [WGL95335.1]
GT19 (1): QE207_14720 (LpxB) [WGL96988.1]
GT25 (1): QE207_09900 [WGL96809.1]
GT26 (1): QE207_16435 (WecG) [WGL95223.1]
GT28 (1): QE207_12290 (MurG) [WGL94489.1]
GT30 (1): QE207_17135 (WaaA) [WGL95343.1]
GT51 (3): QE207_02165 (MrcA) [WGL95459.1]; QE207_03870 (MtgA) [WGL95755.1]; QE207_14240 (MrcB) [WGL94833.1]
GT56 (1): QE207_16445 [WGL95225.1]
GT83 (1): QE207_10075 (ArnT) [WGL96842.1]
GT119 (2): QE207_04990 (MrdB) [WGL95942.1]; QE207_12295 (FtsW) [WGL94490.1]
GT120 (1): QE207_16440 (WzyE) [WGL95224.1]
GT121 (1): QE207_17120 (RfaL) [WGL95340.1]
GTnc (1): QE207_04020 [WGL95783.1]
CE9 (2): QE207_05580 (NagA) [WGL96052.1]; QE207_00265 (NagA) [WGL93847.1]
CE11 (1): QE207_12260 (LpxC) [WGL94484.1]
AA10 (7): QE207_10510 [WGL94181.1]; QE207_09635 [WGL96761.1]; QE207_11570 [WGL94368.1]; QE207_08915 [WGL96634.1]; QE207_12450 [WGL94518.1]; QE207_10595 (fragment) [WGL94197.1]; QE207_10590 (fragment) [WGL94196.1]
CBM5 (1): QE207_06375 [WGL96199.1]
CBM50 (3): QE207_10535 (MepM) [WGL96926.1]; QE207_14570 (NlpD) [WGL94892.1]; QE207_07445 (LysM) [WGL96376.1]